L-methionine biosynthesis via de novo pathway in Mycobacterium lehmannii

Class: Amino-acid biosynthesis. Proteins placed by automatic annotation (unreviewed entries).

Sub-pathway: L-homocysteine from O-succinyl-L-homoserine
Step 1 of 1. Genes: metZ (AU192_10045, A0A117JHQ0)
  O-succinyl-L-homoserine + hydrogen sulfide = L-homocysteine + succinate [RHEA:27826]

Sub-pathway: L-homoserine from L-aspartate
Step 1 of 3: aspartate kinase (EC 2.7.2.4). Genes: AU192_05170 (A0A117JJ63)
  L-aspartate + ATP = 4-phospho-L-aspartate + ADP [RHEA:23776]
Step 2 of 3: aspartate-semialdehyde dehydrogenase (EC 1.2.1.11). Genes: asd (AU192_05165, A0A101A4M5)
  L-aspartate 4-semialdehyde + phosphate + NADP(+) = 4-phospho-L-aspartate + NADPH + H(+) [RHEA:24284]
Step 3 of 3: homoserine dehydrogenase (EC 1.1.1.3). Genes: AU192_04210 (A0A124EP65)
  L-homoserine + NAD(+) = L-aspartate 4-semialdehyde + NADH + H(+) [RHEA:15757]
  L-homoserine + NADP(+) = L-aspartate 4-semialdehyde + NADPH + H(+) [RHEA:15761]

Sub-pathway: L-methionine from L-homocysteine (MetE route)
Step 1 of 1: 5-methyltetrahydropteroyltriglutamate--homocysteine S-methyltransferase (EC 2.1.1.14). Genes: metE (AU192_18620, A0A101A9R5)
  5-methyltetrahydropteroyltri-L-glutamate + L-homocysteine = tetrahydropteroyltri-L-glutamate + L-methionine [RHEA:21196]

Sub-pathway: L-methionine from L-homocysteine (MetH route)
Step 1 of 1: methionine synthase (EC 2.1.1.13). Genes: AU192_12055 (A0A124EQR2)
  (6S)-5-methyl-5,6,7,8-tetrahydrofolate + L-homocysteine = (6S)-5,6,7,8-tetrahydrofolate + L-methionine [RHEA:11172]

Sub-pathway: O-acetyl-L-homoserine from L-homoserine
Step 1 of 1: homoserine O-acetyltransferase (EC 2.3.1.31). Genes: metXA (AU192_13570, A0A117JLY5)
  L-homoserine + acetyl-CoA = O-acetyl-L-homoserine + CoA [RHEA:13701]
